# Lipopolysaccharide biosynthesis - Gemmata sp. SH-PL17
KEGG pathway ges00540
Organism: Gemmata sp. SH-PL17 (Prokaryotes > Bacteria > Planctomycetota > Gemmata)
Derived from the reference map by orthology, which does not show that the pathway is active here.
Class: Metabolism > Glycan biosynthesis and metabolism

[KDO2-lipid A biosynthesis, Raetz pathway, LpxL-LpxM type (module M00060, partly present)]
(1) UDP-N-acetyl-alpha-D-glucosamine => UDP-3-O-(3-hydroxytetradecanoyl)-N-acetylglucosamine. (3R)-3-Hydroxytetradecanoyl-[acyl-carrier protein] + UDP-N-acetyl-alpha-D-glucosamine <=> Acyl-carrier protein + UDP-3-O-(3-hydroxytetradecanoyl)-N-acetylglucosamine (R04567, EC 2.3.1.129). Catalysed by UDP-N-acetylglucosamine acyltransferase: lpxA (VT84_34945).
(2) UDP-3-O-(3-hydroxytetradecanoyl)-N-acetylglucosamine => UDP-3-O-(3-hydroxytetradecanoyl)-D-glucosamine. UDP-3-O-(3-hydroxytetradecanoyl)-N-acetylglucosamine + H2O <=> UDP-3-O-(3-hydroxytetradecanoyl)-D-glucosamine + Acetate (R04587, EC 3.5.1.108). Catalysed by UDP-3-O-[3-hydroxymyristoyl] N-acetylglucosamine deacetylase: lpxC (VT84_27055).
(3) UDP-3-O-(3-hydroxytetradecanoyl)-D-glucosamine => UDP-2,3-bis(3-hydroxytetradecanoyl)glucosamine. UDP-3-O-(3-hydroxytetradecanoyl)-D-glucosamine + (3R)-3-Hydroxytetradecanoyl-[acyl-carrier protein] <=> UDP-2,3-bis(3-hydroxytetradecanoyl)glucosamine + Acyl-carrier protein (R04550, EC 2.3.1.191). Catalysed by UDP-3-O-[3-hydroxymyristoyl] glucosamine N-acyltransferase: lpxD (VT84_19185).
(4) UDP-2,3-bis(3-hydroxytetradecanoyl)glucosamine => Lipid X. UDP-2,3-bis(3-hydroxytetradecanoyl)glucosamine + H2O <=> UMP + Lipid X (R04549, EC 3.6.1.54). Catalysed by UDP-2,3-diacylglucosamine hydrolase: VT84_19180.
(5) UDP-2,3-bis(3-hydroxytetradecanoyl)glucosamine + Lipid X => Lipid A disaccharide. UDP-2,3-bis(3-hydroxytetradecanoyl)glucosamine + Lipid X <=> UDP + Lipid A disaccharide (R04606, EC 2.4.1.182). Catalysed by lipid-A-disaccharide synthase: lpxB (VT84_10585).
(6) Lipid A disaccharide => 2,3,2'3'-Tetrakis(3-hydroxytetradecanoyl)-D-glucosaminyl-1,6-beta-D-glucosamine 1,4'-bisphosphate. ATP + Lipid A disaccharide <=> ADP + 2,3,2'3'-Tetrakis(3-hydroxytetradecanoyl)-D-glucosaminyl-1,6-beta-D-glucosamine 1,4'-bisphosphate (R04657, EC 2.7.1.130). Catalysed by tetraacyldisaccharide 4'-kinase: lpxK (VT84_29030).
(7) 2,3,2'3'-Tetrakis(3-hydroxytetradecanoyl)-D-glucosaminyl-1,6-beta-D-glucosamine 1,4'-bisphosphate => 3-Deoxy-D-manno-octulosonyl-lipid IV(A). 2,3,2'3'-Tetrakis(3-hydroxytetradecanoyl)-D-glucosaminyl-1,6-beta-D-glucosamine 1,4'-bisphosphate + CMP-3-deoxy-D-manno-octulosonate <=> 3-Deoxy-D-manno-octulosonyl-lipid IV(A) + CMP (R04658, EC 2.4.99.12). Catalysed by 3-deoxy-D-manno-octulosonic-acid transferase: waaA (VT84_39000).
(8) 3-Deoxy-D-manno-octulosonyl-lipid IV(A) => KDO2-lipid IVA. 3-Deoxy-D-manno-octulosonyl-lipid IV(A) + CMP-3-deoxy-D-manno-octulosonate <=> KDO2-lipid IVA + CMP (R05074, EC 2.4.99.13). Catalysed by 3-deoxy-D-manno-octulosonic-acid transferase: waaA.
(9) KDO2-lipid IVA => Lauroyl-KDO2-lipid IV(A). Dodecanoyl-[acyl-carrier protein] + KDO2-lipid IVA <=> Lauroyl-KDO2-lipid IV(A) + Acyl-carrier protein (R05146, EC 2.3.1.241). Catalysed by Kdo2-lipid IVA lauroyltransferase/acyltransferase: VT84_01050.
(10) Lauroyl-KDO2-lipid IV(A) => KDO2-lipid A. Reaction R05075. No gene is listed for this step.

[Further reactions]
  D-Arabinose 5-phosphate => 3-Deoxy-D-manno-octulosonate 8-phosphate. 3-Deoxy-D-manno-octulosonate 8-phosphate + Orthophosphate <=> Phosphoenolpyruvate + D-Arabinose 5-phosphate + H2O (R03254, EC 2.5.1.55). Catalysed by 2-dehydro-3-deoxyphosphooctonate aldolase (KDO 8-P synthase): kdsA (VT84_16275).
  3-Deoxy-D-manno-octulosonate 8-phosphate => 3-Deoxy-D-manno-octulosonate. 3-Deoxy-D-manno-octulosonate 8-phosphate + H2O <=> 3-Deoxy-D-manno-octulosonate + Orthophosphate (R03350, EC 3.1.3.45). Catalysed by 3-deoxy-D-manno-octulosonate 8-phosphate phosphatase (KDO 8-P phosphatase): kdsC (VT84_28100).
  3-Deoxy-D-manno-octulosonate => CMP-3-deoxy-D-manno-octulosonate. CTP + 3-Deoxy-D-manno-octulosonate <=> Diphosphate + CMP-3-deoxy-D-manno-octulosonate (R03351, EC 2.7.7.38). Catalysed by 3-deoxy-manno-octulosonate cytidylyltransferase (CMP-KDO synthetase): kpsU (VT84_08445).
  Sedoheptulose 7-phosphate <=> D-glycero-beta-D-manno-Heptose 7-phosphate (R05645, EC 5.3.1.28). Catalysed by D-sedoheptulose 7-phosphate isomerase: gmhA1 (VT84_07085), gmhA (VT84_19370).
  D-glycero-beta-D-manno-Heptose 7-phosphate => D-glycero-beta-D-manno-Heptose 1,7-bisphosphate. ATP + D-glycero-beta-D-manno-Heptose 7-phosphate <=> ADP + D-glycero-beta-D-manno-Heptose 1,7-bisphosphate (R05646, EC 2.7.1.167). Catalysed by D-beta-D-heptose 7-phosphate kinase / D-beta-D-heptose 1-phosphate adenosyltransferase: hldE_4 (VT84_29035).
  D-glycero-beta-D-manno-Heptose 1,7-bisphosphate => D-glycero-beta-D-manno-Heptose 1-phosphate. D-glycero-beta-D-manno-Heptose 1,7-bisphosphate + H2O <=> D-glycero-beta-D-manno-Heptose 1-phosphate + Orthophosphate (R05647, EC 3.1.3.82). Catalysed by D-glycero-D-manno-heptose 1,7-bisphosphate phosphatase: gmhB_1 (VT84_07080), gmhB_3 (VT84_27690).
  D-glycero-beta-D-manno-Heptose 1-phosphate => ADP-D-glycero-beta-D-manno-heptose. ATP + D-glycero-beta-D-manno-Heptose 1-phosphate <=> Diphosphate + ADP-D-glycero-beta-D-manno-heptose (R05644, EC 2.7.7.70). Catalysed by D-beta-D-heptose 7-phosphate kinase / D-beta-D-heptose 1-phosphate adenosyltransferase: hldE_4; D-glycero-beta-D-manno-heptose 1-phosphate adenylyltransferase: hldE_1 (VT84_12315).
  ADP-D-glycero-beta-D-manno-heptose <=> ADP-L-glycero-beta-D-manno-heptose (R05176, EC 5.1.3.20). Catalysed by ADP-L-glycero-D-manno-heptose 6-epimerase: hldD (VT84_29095).
  Sedoheptulose 7-phosphate <=> D-glycero-alpha-D-manno-Heptose 7-phosphate (R09769, EC 5.3.1.28). Catalysed by D-sedoheptulose 7-phosphate isomerase: gmhA1, gmhA.
  D-glycero-alpha-D-manno-Heptose 7-phosphate => D-glycero-alpha-D-manno-Heptose 1,7-bisphosphate. D-glycero-alpha-D-manno-Heptose 7-phosphate + ATP <=> D-glycero-alpha-D-manno-Heptose 1,7-bisphosphate + ADP (R09770, EC 2.7.1.168). Catalysed by D-glycero-alpha-D-manno-heptose-7-phosphate kinase: hddA_1 (VT84_07095), hddA_2 (VT84_15600).
  D-glycero-alpha-D-manno-Heptose 1,7-bisphosphate => D-glycero-alpha-D-manno-Heptose 1-phosphate. D-glycero-alpha-D-manno-Heptose 1,7-bisphosphate + H2O <=> D-glycero-alpha-D-manno-Heptose 1-phosphate + Orthophosphate (R09771, EC 3.1.3.83). Catalysed by D-glycero-D-manno-heptose 1,7-bisphosphate phosphatase: gmhB_1, gmhB_3.
  Octadecanoyl-[acyl-carrier protein] + H. pylori KDO2-lipid IVA <=> Stearoyl-KDO2-lipid IVA + Acyl-carrier protein (R12193, EC 2.3.1.-). Catalysed by Kdo2-lipid IVA lauroyltransferase/acyltransferase: VT84_01050.
  D-Arabinose 5-phosphate <=> D-Ribulose 5-phosphate (R01530, EC 5.3.1.13). Catalysed by arabinose-5-phosphate isomerase: kdsD_2 (VT84_28105).
  3-Deoxy-D-manno-octulosonyl-lipid IV(A) + CMP-3-deoxy-D-manno-octulosonate <=> Di[3-deoxy-D-manno-octulosonyl]-lipid IV(A) + CMP (R06285, EC 2.4.99.13). Catalysed by 3-deoxy-D-manno-octulosonic-acid transferase: waaA.

[Other genes on the map]
  rfaF_2 (VT84_36575): ADP-heptose--LPS heptosyltransferase 2 [K02841; EC 2.4.99.23]
  rfaF_1 (VT84_29040): ADP-heptose--LPS heptosyltransferase 2 [K02843; EC 2.4.99.24]
  rfaG (VT84_29055): Lipopolysaccharide core biosynthesis protein RfaG [K02844; EC 2.4.1.-]
